Pyrimidine metabolism - Candidatus Thioglobus autotrophicus
KEGG pathway tho00240
Organism: Candidatus Thioglobus autotrophicus (Prokaryotes > Bacteria > other Gammaproteobacteria > Thioglobus)
The steps and any description are KEGG's general ones. This genome's genes are matched to them by orthology.
Class: Metabolism > Nucleotide metabolism

[Pyrimidine ribonucleotide biosynthesis, UMP => UDP/UTP,CDP/CTP (module M00052, complete in this genome)]
1. UMP <=> UDP. ATP + UMP <=> ADP + UDP (R00158, EC 2.7.4.22). Catalysed by uridylate kinase: SP60_05720.
2. UDP <=> UTP. ATP + UDP <=> ADP + UTP (R00156, EC 2.7.4.6). Catalysed by nucleoside-diphosphate kinase: SP60_01070.
3. UTP => CTP. ATP + UTP + Ammonia <=> ADP + Orthophosphate + CTP (R00571, EC 6.3.4.2). Catalysed by CTP synthase: pyrG (SP60_06995). Alternatively: ATP + UTP + L-Glutamine + H2O <=> ADP + Orthophosphate + CTP + L-Glutamate (R00573, EC 6.3.4.2). Catalysed by CTP synthase: pyrG.
4. CTP <=> CDP. ATP + CDP <=> ADP + CTP (R00570, EC 2.7.4.6). Catalysed by nucleoside-diphosphate kinase: SP60_01070.

[Deoxyribonucleotide biosynthesis, ADP/GDP/CDP/UDP => dATP/dGTP/dCTP/dUTP (module M00053, complete in this genome)]
1. ADP => dADP. dADP + Thioredoxin disulfide + H2O <=> Thioredoxin + ADP (R02017, EC 1.17.4.1). Catalysed by ribonucleoside-diphosphate reductase alpha chain: SP60_08125; ribonucleoside-diphosphate reductase beta chain: SP60_08120.
2. dADP => dATP. ATP + dADP <=> ADP + dATP (R01137, EC 2.7.4.6). Catalysed by nucleoside-diphosphate kinase: SP60_01070.
3. New starting compound: GDP => dGDP. dGDP + Thioredoxin disulfide + H2O <=> GDP + Thioredoxin (R02019, EC 1.17.4.1). Catalysed by ribonucleoside-diphosphate reductase alpha chain: SP60_08125; ribonucleoside-diphosphate reductase beta chain: SP60_08120.
4. dGDP => dGTP. ATP + dGDP <=> ADP + dGTP (R01857, EC 2.7.4.6). Catalysed by nucleoside-diphosphate kinase: SP60_01070.
5. New starting compound: CDP => dCDP. dCDP + Thioredoxin disulfide + H2O <=> Thioredoxin + CDP (R02024, EC 1.17.4.1). Catalysed by ribonucleoside-diphosphate reductase alpha chain: SP60_08125; ribonucleoside-diphosphate reductase beta chain: SP60_08120.
6. dCDP <=> dCTP. ATP + dCDP <=> ADP + dCTP (R02326, EC 2.7.4.6). Catalysed by nucleoside-diphosphate kinase: SP60_01070.
7. New starting compound: UDP => dUDP. dUDP + Thioredoxin disulfide + H2O <=> Thioredoxin + UDP (R02018, EC 1.17.4.1). Catalysed by ribonucleoside-diphosphate reductase alpha chain: SP60_08125; ribonucleoside-diphosphate reductase beta chain: SP60_08120.
8. dUDP <=> dUTP. ATP + dUDP <=> ADP + dUTP (R02331, EC 2.7.4.6). Catalysed by nucleoside-diphosphate kinase: SP60_01070.

[De novo pyrimidine biosynthesis, glutamine (+ PRPP) => UMP (module M00051, partly present)]
1. L-Glutamine => Carbamoyl phosphate. 2 ATP + L-Glutamine + HCO3- + H2O <=> 2 ADP + Orthophosphate + L-Glutamate + Carbamoyl phosphate (R00575, EC 6.3.5.5). Catalysed by carbamoyl-phosphate synthase large subunit: carB (SP60_01920); carbamoyl-phosphate synthase small subunit: SP60_01930.
2. Carbamoyl phosphate => N-Carbamoyl-L-aspartate. Carbamoyl phosphate + L-Aspartate <=> Orthophosphate + N-Carbamoyl-L-aspartate (R01397, EC 2.1.3.2). Catalysed by aspartate carbamoyltransferase catalytic subunit: pyrB (SP60_04280).
3. N-Carbamoyl-L-aspartate <=> (S)-Dihydroorotate. (S)-Dihydroorotate + H2O <=> N-Carbamoyl-L-aspartate (R01993, EC 3.5.2.3). Catalysed by dihydroorotase: SP60_04095.
4. (S)-Dihydroorotate <=> Orotate. (S)-Dihydroorotate + NAD+ <=> Orotate + H+ + NADH (R01869, EC 1.3.1.14). Catalysed by dihydroorotate dehydrogenase electron transfer subunit: SP60_05585; dihydroorotate dehydrogenase (NAD+) catalytic subunit: SP60_04045.
5. Orotate + 5-Phospho-alpha-D-ribose 1-diphosphate <=> Orotidine 5'-phosphate. Orotidine 5'-phosphate + Diphosphate <=> Orotate + 5-Phospho-alpha-D-ribose 1-diphosphate (R01870, EC 2.4.2.10). Catalysed by orotate phosphoribosyltransferase: pyrE (SP60_03400).
6. Orotidine 5'-phosphate => UMP. Orotidine 5'-phosphate <=> UMP + CO2 (R00965, EC 4.1.1.23). Catalysed by orotidine-5'-phosphate decarboxylase: SP60_00610.

[Pyrimidine deoxyribonucleotide biosynthesis, UDP => dTTP (module M00938, partly present)]
1. UDP => dUDP. Reaction R02018 (SP60_08125, SP60_08120), as in step 7 of module M00053.
2. dUDP <=> dUTP. Reaction R02331 (SP60_01070), as in step 8 of module M00053.
3. dUTP => dUMP. Reaction R02100. No gene is listed for this step.
4. dUMP => dTMP. dUMP + 5,10-Methylenetetrahydrofolate <=> Dihydrofolate + dTMP (R02101, EC 2.1.1.45). Catalysed by thymidylate synthase: SP60_07330.
5. dTMP => dTDP. ATP + dTMP <=> ADP + dTDP (R02094, EC 2.7.4.9). Catalysed by dTMP kinase: SP60_05520.
6. dTDP <=> dTTP. ATP + dTDP <=> ADP + dTTP (R02093, EC 2.7.4.6). Catalysed by nucleoside-diphosphate kinase: SP60_01070.

[Further reactions]
  3-Oxopropanoate => 3-Hydroxypropanoate. 3-Hydroxypropanoate + NADP+ <=> 3-Oxopropanoate + NADPH + H+ (R09289, EC 1.1.1.-). Catalysed by 3-hydroxypropanoate dehydrogenase: SP60_01565.
  UMP => Uridine. UMP + H2O <=> Uridine + Orthophosphate (R00963, EC 3.1.3.5). Catalysed by 5'-nucleotidase: SP60_07025; 5'/3'-nucleotidase: surE (SP60_02590).
  Uridine <=> Uracil. Uridine + Orthophosphate <=> Uracil + alpha-D-Ribose 1-phosphate (R01876, EC 2.4.2.2). Catalysed by purine/pyrimidine-nucleoside phosphorylase: SP60_05475.
  dUMP => dUDP. ATP + dUMP <=> ADP + dUDP (R02098, EC 2.7.4.9). Catalysed by dTMP kinase: SP60_05520.
  dUMP => Deoxyuridine. dUMP + H2O <=> Deoxyuridine + Orthophosphate (R02102, EC 3.1.3.5). Catalysed by 5'-nucleotidase: SP60_07025; 5'/3'-nucleotidase: surE.
  dTMP => Thymidine. dTMP + H2O <=> Thymidine + Orthophosphate (R01569, EC 3.1.3.5). Catalysed by 5'-nucleotidase: SP60_07025; 5'/3'-nucleotidase: surE.
  Thymidine <=> Thymine + 2-Deoxy-D-ribose 1-phosphate. Thymidine + Orthophosphate <=> Thymine + 2-Deoxy-D-ribose 1-phosphate (R01570, EC 2.4.2.2). Catalysed by purine/pyrimidine-nucleoside phosphorylase: SP60_05475.
  UTP => dUTP. UTP + Formate <=> dUTP + CO2 + H2O (R11635, EC 1.1.98.6). Catalysed by ribonucleoside-triphosphate reductase (formate): SP60_03935.
  Cytosine <=> Cytidine. Cytidine + Orthophosphate <=> Cytosine + alpha-D-Ribose 1-phosphate (R02296, EC 2.4.2.2). Catalysed by purine/pyrimidine-nucleoside phosphorylase: SP60_05475.
  CMP => Cytidine. CMP + H2O <=> Cytidine + Orthophosphate (R00511, EC 3.1.3.5). Catalysed by 5'-nucleotidase: SP60_07025; 5'/3'-nucleotidase: surE.
  CMP <=> CDP. ATP + CMP <=> ADP + CDP (R00512, EC 2.7.4.25). Catalysed by CMP/dCMP kinase: SP60_07480.
  dCMP => dUMP. dCMP + H2O <=> dUMP + Ammonia (R01663, EC 3.5.4.12). Catalysed by dCMP deaminase: SP60_01500.
  dCMP => Deoxycytidine. dCMP + H2O <=> Deoxycytidine + Orthophosphate (R01664, EC 3.1.3.5). Catalysed by 5'-nucleotidase: SP60_07025; 5'/3'-nucleotidase: surE.
  dCMP <=> dCDP. ATP + dCMP <=> ADP + dCDP (R01665, EC 2.7.4.25). Catalysed by CMP/dCMP kinase: SP60_07480.
  2'-Deoxy-5-hydroxymethylcytidine-5'-diphosphate => 2'-Deoxy-5-hydroxymethylcytidine-5'-triphosphate. 2'-Deoxy-5-hydroxymethylcytidine-5'-diphosphate + ATP <=> 2'-Deoxy-5-hydroxymethylcytidine-5'-triphosphate + ADP (R00139, EC 2.7.4.6). Catalysed by nucleoside-diphosphate kinase: SP60_01070.
  CTP => dCTP. CTP + Formate <=> dCTP + CO2 + H2O (R11636, EC 1.1.98.6). Catalysed by ribonucleoside-triphosphate reductase (formate): SP60_03935.
  3'-UMP => Uridine. 3'-UMP + H2O <=> Uridine + Orthophosphate (R01877, EC 3.1.3.6). Catalysed by 5'/3'-nucleotidase: surE.
  3'-CMP => Cytidine. 3'-CMP + H2O <=> Cytidine + Orthophosphate (R02370, EC 3.1.3.6). Catalysed by 5'/3'-nucleotidase: surE.

[Modules complete in this genome]
  Pyrimidine ribonucleotide biosynthesis, UMP => UDP/UTP,CDP/CTP (M00052)
  Deoxyribonucleotide biosynthesis, ADP/GDP/CDP/UDP => dATP/dGTP/dCTP/dUTP (M00053)
